Organism: Ancylomarina subtilis. Proteins placed by automatic annotation (unreviewed entries).

Other members. Genes: lspA (EV201_2894, A0A4Q7VCF9)

Pathway: lipoprotein biosynthesis (signal peptide cleavage) (protein modification) in Ancylomarina subtilis.
